MapMan bin: RNA processing > RNA modification > tRNA methylation > TRM7-TRM732/TRM734 tRNA cytidine/guanosine-methyltransferase complex
Species: Oryza sativa ssp. japonica
Database: MapMan bin assignment (PLAZA 5.0)
Identifier: 16.5.7.2
Parent bin: RNA processing > RNA modification > tRNA methylation
Child terms with annotated genes: RNA processing > RNA modification > tRNA methylation > TRM7-TRM732/TRM734 tRNA cytidine/guanosine-methyltransferase complex > component TRM7 (1); RNA processing > RNA modification > tRNA methylation > TRM7-TRM732/TRM734 tRNA cytidine/guanosine-methyltransferase complex > component TRM732 (1); RNA processing > RNA modification > tRNA methylation > TRM7-TRM732/TRM734 tRNA cytidine/guanosine-methyltransferase complex > component TRM734 (1)

RNA processing > RNA modification > tRNA methylation > TRM7-TRM732/TRM734 tRNA cytidine/guanosine-methyltransferase complex > component TRM7 (1):
LOC4342000

RNA processing > RNA modification > tRNA methylation > TRM7-TRM732/TRM734 tRNA cytidine/guanosine-methyltransferase complex > component TRM732 (1):
LOC4344765

RNA processing > RNA modification > tRNA methylation > TRM7-TRM732/TRM734 tRNA cytidine/guanosine-methyltransferase complex > component TRM734 (1):
- LOC4331367 (uncharacterized LOC4331367)
